2598458.3 (emmamglass/ProbioticsAndWomensHealth): Terpenoid backbone biosynthesis
Organism: Cohnella cholangitidis
14 reactions and 15 genes.
The model file names no subsystems; reactions are grouped by the subsystem or pathway that their identifiers have in BiGG, VMH, KEGG or MetaCyc, so a group may be only a fragment of its pathway.
The model names genes by KEGG entries, such as cohn:KCTCHS21_54620. These are probably homologs, not this organism's own genes.

1. 2-C-methyl-D-erythritol 2,4-cyclodiphosphate synthase (rxn28646_c), EC 4.6.1.12
   CMP + 2-C-methyl-D-erythritol2-4-cyclodiphosphate → 2-phospho-4--cytidine5-diphospho-2-C-methyl-D-erythritol  (cytosol)
   Genes: cohn:KCTCHS21_54620

2. Cdp-Me Kinase (rxn27525_c), EC 2.7.1.148
   4--cytidine5-diphospho-2-C-methyl-D-erythritol + ATP ⇌ ADP + H+ + 2-phospho-4--cytidine5-diphospho-2-C-methyl-D-erythritol  (cytosol)
   Genes: cohn:KCTCHS21_00410

3. (E)-4-hydroxy-3-methylbut-2-en-1-yl-diphosphate:oxidized ferredoxin (rxn32619_c), EC 1.17.7.1
   2 H+ + 2-C-methyl-D-erythritol2-4-cyclodiphosphate + 2 Reducedferredoxin ⇌ 1-Hydroxy-2-methyl-2-butenyl 4-diphosphate + H2O + 2 Oxidizedferredoxin  (cytosol)
   Genes: cohn:KCTCHS21_19070 or azz:DEW08_08080

4. (E)-4-hydroxy-3-methylbut-2-en-1-yl diphosphate reductase (rxn26481_c), EC 1.17.1.2
   NADH + H+ + 1-Hydroxy-2-methyl-2-butenyl 4-diphosphate → H2O + NAD + DMAPP  (cytosol)
   Genes: cohn:KCTCHS21_16310 or mthz:MOTHA_c14000 or sth:STH1670

5. (2E,6E)-farnesyl diphosphate synthetase (rxn38135_c), EC 2.5.1.1
   DMAPP + Isopentenyldiphosphate → PPi + H+ + Geranyldiphosphate  (cytosol)
   Genes: cohn:KCTCHS21_24840

6. (2E,6E)-farnesyl diphosphate synthase (rxn38104_c), EC 2.5.1.10
   Isopentenyldiphosphate + Geranyldiphosphate → Farnesyldiphosphate + PPi + H+  (cytosol)
   Genes: cohn:KCTCHS21_24840

7. Trans,Trans-Farnesyl-Diphosphate:Isopentenyl-Diphosphate Farnesyltranstransferase (rxn38099_c), EC 2.5.1.29
   Isopentenyldiphosphate + Farnesyldiphosphate → PPi + H+ + Geranylgeranyl diphosphate  (cytosol)
   Genes: cohn:KCTCHS21_24840

8. Heppp Synthase (rxn29019_c), EC 2.5.1.30
   4 Isopentenyldiphosphate + Farnesyldiphosphate → all-trans-Heptaprenyl diphosphate + 4 PPi + 4 H+  (cytosol)
   Genes: cohn:KCTCHS21_25930 or cohn:KCTCHS21_25980

9. Isopentenylpyrophosphate Isomerase (rxn19936_c), EC 5.3.3.2
   Isopentenyldiphosphate ⇌ DMAPP  (cytosol)
   Genes: cagg:HYG79_05200 or cohn:KCTCHS21_30360

10. (E)-4-hydroxy-3-methylbut-2-en-1-yl diphosphate reductase (rxn19956_c), EC 1.17.1.2
   NADPH + H+ + 1-Hydroxy-2-methyl-2-butenyl 4-diphosphate → H2O + NADP + Isopentenyldiphosphate  (cytosol)
   Genes: cohn:KCTCHS21_16310 or mthz:MOTHA_c14000 or sth:STH1670

11. Di-Trans,Poly-Cis-Decaprenyl-Diphosphate:Isopentenyl-Diphosphate (rxn32376_c), EC 2.5.1.31
   trans,trans,cis-Geranylgeranyl diphosphate + 7 Isopentenyldiphosphate → 7 PPi + 7 H+ + Bactoprenyl diphosphate  (cytosol)
   Genes: cohn:KCTCHS21_38030

12. Isopentenyl Phosphate Kinase (rxn20839_c), EC 2.7.4.-, 2.7.4.26
   ATP + H+ + Isopentenyl phosphate ⇌ ADP + Isopentenyldiphosphate  (cytosol)

13. 1-Deoxy-D-xylulose-5-phosphate isomeroreductase (rxn19646_c), EC 1.1.1.267
   2-C-methyl-D-erythritol4-phosphate + NADP ⇌ NADPH + H+ + 1-deoxy-D-xylulose5-phosphate  (cytosol)
   Genes: psim:KR76_10670 or cohn:KCTCHS21_38010

14. (R)-Mevalonate:NADP+ oxidoreductase (CoA acylating) (rxn01501_c), EC 1.1.1.34
   Mevalonic acid + 2 NADP + CoA ⇌ 2 NADPH + 2 H+ + HMG-CoA  (cytosol)